Non-phosphorylated Entner-Doudoroff pathway in Croceimicrobium hydrocarbonivorans A20-9

Genome GCF_014524565.1 (Bacteroidota); 1 of 11 orthologous groups present.

- Gad, Gluconate dehydratase (COG4948; EC 4.2.1.39): H4K34_RS15505 (WP_210758299.1, 348 aa)
Not found in this genome: Gdh (COG1063), Gld (COG2303), Gnl (COG3386), GntK (COG3265), GntF (COG1070), CutA (COG1529), CutB (COG1319), CutC (COG2080), GckA (COG2379), GarK (COG1929)
